# Cell cycle organisation > mitosis and meiosis > chromosome segregation > centromere assembly and maintenance > chromosome passenger complex (CPC)

Organism: Beta vulgaris
Source: MapMan bin assignment (PLAZA 5.0)

Cell cycle organisation > mitosis and meiosis > chromosome segregation > centromere assembly and maintenance > chromosome passenger complex (CPC) > kinase component beta-AURORA (1):
EL10Ac8g18570

Cell cycle organisation > mitosis and meiosis > chromosome segregation > centromere assembly and maintenance > chromosome passenger complex (CPC) > component INCENP/WYRD (1):
EL10Ac4g07562

Cell cycle organisation > mitosis and meiosis > chromosome segregation > centromere assembly and maintenance > chromosome passenger complex (CPC) > component BORR (1):
EL10Ac4g09863

Identifier: 13.3.2.2.1
Parent bin: Cell cycle organisation > mitosis and meiosis > chromosome segregation > centromere assembly and maintenance
Child terms with annotated genes: Cell cycle organisation > mitosis and meiosis > chromosome segregation > centromere assembly and maintenance > chromosome passenger complex (CPC) > kinase component beta-AURORA (1); Cell cycle organisation > mitosis and meiosis > chromosome segregation > centromere assembly and maintenance > chromosome passenger complex (CPC) > component INCENP/WYRD (1); Cell cycle organisation > mitosis and meiosis > chromosome segregation > centromere assembly and maintenance > chromosome passenger complex (CPC) > component BORR (1)
